One subsystem of EMBL GEMs Formosa algae KMM 3553, a genome-scale metabolic model of Formosa algae KMM 3553: 43 reactions and 22 genes.
The model file names no subsystems; reactions are grouped by the subsystem or pathway that their identifiers have in BiGG, VMH, KEGG or MetaCyc, so a group may be only a fragment of its pathway.

- 3-Oxododecanoyl-CoA + CoA → Acetyl-CoA + Decanoyl-CoA (n-C10:0CoA) in the cytosol. Acetyl-CoA C-acyltransferase (decanoyl-CoA) (r) (EC 2.3.1.9), encoded by WP_057781760.1.
- 2 Acetyl-CoA ⇌ Acetoacetyl-CoA + CoA in the cytosol. Acetyl-CoA C-acetyltransferase (EC 2.3.1.9), encoded by WP_057781760.1 or WP_057784079.1.
- Acetoacetyl-CoA + H+ + NADH ⇌ (S)-3-Hydroxybutanoyl-CoA + NAD+ in the cytosol. 3-hydroxyacyl-CoA dehydrogenase (acetoacetyl-CoA) (EC 1.1.1.35), encoded by WP_057780384.1.
- (S)-3-Hydroxybutanoyl-CoA ⇌ Crotonoyl-CoA + H2O in the cytosol. 3-hydroxyacyl-CoA dehydratase (3-hydroxybutanoyl-CoA) (EC 4.2.1.55), encoded by WP_057782640.1.
- Butanoyl-CoA + FAD ⇌ Crotonoyl-CoA + FADH2 in the cytosol. Acyl-CoA dehydrogenase (butanoyl-CoA) (EC 1.3.99.3), encoded by WP_057779782.1.
- Acetyl-CoA + Butanoyl-CoA ⇌ 3-Oxohexanoyl-CoA + CoA in the cytosol. Acetyl-CoA C-acyltransferase (butanoyl-CoA) (r) (EC 2.3.1.9), encoded by WP_057781760.1.
- 3-Oxohexanoyl-CoA + H+ + NADH ⇌ (S)-3-Hydroxyhexanoyl-CoA + NAD+ in the cytosol. 3-hydroxyacyl-CoA dehydrogenase (3-oxohexanoyl-CoA) (EC 1.1.1.35), encoded by WP_057780384.1 or WP_057781759.1.
- (S)-3-Hydroxyhexanoyl-CoA ⇌ H2O + Trans-Hex-2-enoyl-CoA in the cytosol. 3-hydroxyacyl-CoA dehydratase (3-hydroxyhexanoyl-CoA) (EC 4.2.1.74), encoded by WP_057782640.1.
- FAD + Hexanoyl-CoA (n-C6:0CoA) ⇌ FADH2 + Trans-Hex-2-enoyl-CoA in the cytosol. Acyl-CoA dehydrogenase (hexanoyl-CoA) (EC 1.3.99.3), encoded by WP_057779782.1.
- Acetyl-CoA + Hexanoyl-CoA (n-C6:0CoA) ⇌ 3-Oxooctanoyl-CoA + CoA in the cytosol. Acetyl-CoA C-acyltransferase (hexanoyl-CoA) (r) (EC 2.3.1.9), encoded by WP_057781760.1.
- 3-Oxooctanoyl-CoA + H+ + NADH ⇌ (S)-3-Hydroxyoctanoyl-CoA + NAD+ in the cytosol. 3-hydroxyacyl-CoA dehydrogenase (3-oxooctanoyl-CoA) (EC 1.1.1.35), encoded by WP_057780384.1 or WP_057781759.1.
- (S)-3-Hydroxyoctanoyl-CoA ⇌ H2O + Trans-Oct-2-enoyl-CoA in the cytosol. 3-hydroxyacyl-CoA dehydratase (3-hydroxyoctanoyl-CoA) (EC 4.2.1.74), encoded by WP_057782640.1.
- FAD + Octanoyl-CoA (n-C8:0CoA) ⇌ FADH2 + Trans-Oct-2-enoyl-CoA in the cytosol. Acyl-CoA dehydrogenase (octanoyl-CoA) (EC 1.3.99.3), encoded by WP_057779782.1.
- Acetyl-CoA + Octanoyl-CoA (n-C8:0CoA) ⇌ 3-Oxodecanoyl-CoA + CoA in the cytosol. Acetyl-CoA C-acyltransferase (octanoyl-CoA) (r) (EC 2.3.1.9), encoded by WP_057781760.1.
- 3-Oxodecanoyl-CoA + H+ + NADH ⇌ (S)-3-Hydroxydecanoyl-CoA + NAD+ in the cytosol. 3-hydroxyacyl-CoA dehydrogenase (3-oxodecanoyl-CoA) (EC 1.1.1.35), encoded by WP_057780384.1 or WP_057781759.1.
- (S)-3-Hydroxydecanoyl-CoA ⇌ Trans-Dec-2-enoyl-CoA + H2O in the cytosol. 3-hydroxyacyl-CoA dehydratase (3-hydroxydecanoyl-CoA) (EC 4.2.1.74), encoded by WP_057782640.1.
- Decanoyl-CoA (n-C10:0CoA) + FAD ⇌ Trans-Dec-2-enoyl-CoA + FADH2 in the cytosol. Acyl-CoA dehydrogenase (decanoyl-CoA) (EC 1.3.99.3), encoded by WP_057779782.1.
- Acetyl-CoA + Dodecanoyl-CoA (n-C12:0CoA) ⇌ 3-Oxotetradecanoyl-CoA + CoA in the cytosol. Acetyl-CoA C-acyltransferase (dodecanoyl-CoA) (r) (EC 2.3.1.9), encoded by WP_057781760.1.
- 3-Oxotetradecanoyl-CoA + H+ + NADH ⇌ (S)-3-Hydroxytetradecanoyl-CoA + NAD+ in the cytosol. 3-hydroxyacyl-CoA dehydrogenase (3-oxotetradecanoyl-CoA) (EC 1.1.1.35), encoded by WP_057780384.1 or WP_057781759.1.
- (S)-3-Hydroxytetradecanoyl-CoA ⇌ H2O + Trans-Tetradec-2-enoyl-CoA in the cytosol. 3-hydroxyacyl-CoA dehydratase (3-hydroxytetradecanoyl-CoA) (EC 4.2.1.74), encoded by WP_057782640.1.
- FAD + Tetradecanoyl-CoA (n-C14:0CoA) ⇌ FADH2 + Trans-Tetradec-2-enoyl-CoA in the cytosol. Acyl-CoA dehydrogenase (tetradecanoyl-CoA) (EC 1.3.99.3), encoded by WP_057779782.1.
- Tetradecenoyl-CoA (n-C14:1CoA) ⇌ Trans-Tetradec-2-enoyl-CoA in the cytosol. 3-cis-2-trans-enoyl-CoA isomerase (EC 5.3.3.8), encoded by WP_057782640.1.
- Acetyl-CoA + Tetradecanoyl-CoA (n-C14:0CoA) ⇌ 3-Oxohexadecanoyl-CoA + CoA in the cytosol. Acetyl-CoA C-acyltransferase (tetradecanoyl-CoA) (r) (EC 2.3.1.9), encoded by WP_057781760.1.
- 3-Oxohexadecanoyl-CoA + H+ + NADH ⇌ (S)-3-Hydroxyhexadecanoyl-CoA + NAD+ in the cytosol. 3-hydroxyacyl-CoA dehydrogenase (3-oxohexadecanoyl-CoA) (EC 1.1.1.35), encoded by WP_057780384.1 or WP_057781759.1.
- (S)-3-Hydroxyhexadecanoyl-CoA ⇌ H2O + Trans-Hexadec-2-enoyl-CoA in the cytosol. 3-hydroxyacyl-CoA dehydratase (3-hydroxyhexadecanoyl-CoA) (EC 4.2.1.74), encoded by WP_057782640.1.
- FAD + Palmitoyl-CoA (n-C16:0CoA) ⇌ FADH2 + Trans-Hexadec-2-enoyl-CoA in the cytosol. Acyl-CoA dehydrogenase (hexadecanoyl-CoA) (EC 1.3.99.3), encoded by WP_057779782.1.
- Hexadecenoyl-CoA (n-C16:1CoA) ⇌ Trans-Hexadec-2-enoyl-CoA in the cytosol. 3-cis-2-trans-enoyl-CoA isomerase (EC 5.3.3.8), encoded by WP_057782640.1.
- 3-Oxooctadecanoyl-CoA + CoA ⇌ Acetyl-CoA + Palmitoyl-CoA (n-C16:0CoA) in the cytosol. Acetyl-CoA acyltransferase (hexadecanoyl-CoA), (r), no gene assigned.
- Acetyl-CoA + ATP + Bicarbonate → ADP + H+ + Malonyl-CoA + Phosphate in the cytosol. Acetyl-CoA carboxylase (EC 6.4.1.2), encoded by (WP_057779485.1 and WP_057782718.1) or (WP_057778990.1 and WP_057778992.1 and WP_057780572.1 and WP_057784133.1).
- Acyl carrier protein + Malonyl-CoA ⇌ CoA + Malonyl-[acyl-carrier protein] in the cytosol. Malonyl-CoA-ACP transacylase (EC 2.3.1.86), encoded by WP_057777933.1.
- Acetyl-ACP + H+ + Malonyl-[acyl-carrier protein] → Acyl carrier protein + Acetoacetyl-ACP + CO2 in the cytosol. Beta-ketoacyl-ACP synthase (EC 2.3.1.86), encoded by WP_057778989.1 or WP_057779017.1 or WP_057783499.1 or WP_057784039.1 or (WP_057783499.1 and WP_057784039.1).
- Acyl carrier protein + Acetyl-CoA ⇌ Acetyl-ACP + CoA in the cytosol. Acetyl-CoA ACP transacylase (EC 2.3.1.86), encoded by WP_057778533.1 or WP_057778989.1 or WP_057779017.1 or WP_057783499.1 or WP_057784039.1 or (WP_007647141.1 and WP_057778533.1).
- Acetyl-CoA + H+ + Malonyl-[acyl-carrier protein] → Acetoacetyl-ACP + CO2 + CoA in the cytosol. Beta-ketoacyl-ACP synthase (2) (EC 2.3.1.180), encoded by WP_057778533.1 or WP_057778989.1 or WP_057783499.1 or WP_057784039.1 or (WP_057783499.1 and WP_057784039.1).
- Dodecanoyl-ACP (n-C12:0ACP) + 2 H+ + Malonyl-[acyl-carrier protein] + NADPH → (R)-3-Hydroxytetradecanoyl-[acyl-carrier protein] + Acyl carrier protein + CO2 + NADP+ in the cytosol. 3-hydroxy-myristoyl-ACP synthesis, encoded by (WP_057779017.1 and WP_057782068.1) or (WP_057782068.1 and WP_057783499.1) or (WP_057778138.1 and WP_057783499.1 and WP_057784039.1) or (WP_057782068.1 and WP_057783499.1 and WP_057784039.1) or (WP_057782450.1 and WP_057783499.1 and WP_057784039.1).
- H+ + Malonyl-[acyl-carrier protein] → Acetyl-ACP + CO2 in the cytosol. Malonyl-ACP decarboxylase (EC 4.1.1.87), encoded by WP_057778989.1 or WP_057779017.1 or WP_057783499.1 or WP_057784039.1.
- Dodecanoyl-CoA (n-C12:0CoA) + FAD → Trans-Dodec-2-enoyl-CoA + FADH2 in the cytosol. Acyl-CoA dehydrogenase (dodecanoyl-CoA) (EC 1.3.99.3), encoded by WP_057779782.1.
- (S)-3-Hydroxydodecanoyl-CoA ⇌ Trans-Dodec-2-enoyl-CoA + H2O in the cytosol. 3-hydroxyacyl-CoA dehydratase (3-hydroxydodecanoyl-CoA) (EC 4.2.1.74), encoded by WP_057782640.1.
- FAD + Stearoyl-CoA (n-C18:0CoA) ⇌ FADH2 + Trans-Octadec-2-enoyl-CoA in the cytosol. Acyl-CoA dehydrogenase (octadecanoyl-CoA), encoded by WP_057779782.1.
- Octadecenoyl-CoA (n-C18:1CoA) ⇌ Trans-Octadec-2-enoyl-CoA in the cytosol. 3-cis-2-trans-enoyl-CoA isomerase (EC 5.3.3.8), encoded by WP_057782640.1.
- (S)-3-Hydroxyoctadecanoyl-CoA ⇌ H2O + Trans-Octadec-2-enoyl-CoA in the cytosol. 3-hydroxyacyl-CoA dehydratase (3-hydroxyoctadecanoyl-CoA) (EC 4.2.1.134), encoded by WP_057782640.1.
- 3-Oxododecanoyl-CoA + H+ + NADH ⇌ (S)-3-Hydroxydodecanoyl-CoA + NAD+ in the cytosol. 3-hydroxyacyl-CoA dehydrogenase (3-oxododecanoyl-CoA) (EC 1.1.1.35), encoded by WP_057780384.1 or WP_057781759.1.
- 3-Oxooctadecanoyl-CoA + H+ + NADH ⇌ (S)-3-Hydroxyoctadecanoyl-CoA + NAD+ in the cytosol. 3-hydroxyacyl-CoA dehydrogenase (3-oxooctadecanoyl-CoA), peroxisomal (EC 1.1.1.35), encoded by WP_057780384.1.
- (S)-3-Hydroxyoctadecanoyl-CoA + NAD+ → 3-Oxooctadecanoyl-CoA + H+ + NADH in the cytosol. 3-hydroxyacyl-CoA dehydrogenase (3-oxooctadecanoyl-CoA) (EC 1.1.1.35), no gene assigned.

Genes: WP_057781760.1, WP_057784079.1, WP_057779485.1, WP_057782718.1, WP_057778990.1, WP_057778992.1, WP_057780572.1, WP_057784133.1, WP_057779782.1, WP_057778533.1, WP_057778989.1, WP_057779017.1, WP_057783499.1, WP_057784039.1, WP_007647141.1, WP_057782640.1, WP_057780384.1, WP_057781759.1, WP_057782068.1, WP_057778138.1, WP_057782450.1, WP_057777933.1

Subsystem: Membrane Lipid Metabolism